EMBL GEMs Methylophilus methylotrophus DSM 46235 ATCC 53528: Glycerophospholipid metabolism (part 2 of 2)
Organism: Methylophilus methylotrophus DSM 46235 ATCC 53528
167 reactions and 16 genes.
The model file names no subsystems; reactions are grouped by the subsystem or pathway that their identifiers have in BiGG, VMH, KEGG or MetaCyc, so a group may be only a fragment of its pathway.

- 2-hexadec-9-enoyl-sn-glycerol 3-phosphate + H2O -> Glycerol 3-phosphate + 2 H+ + Hexadecenoate (n-C16:1) in the cytosol. Lysophospholipase L2 (2-acylglycerophosphotidate, n-C16:1), no gene assigned.
- 2-Acyl-sn-glycero-3-phosphoethanolamine (n-C16:1) + ATP + Hexadecenoate (n-C16:1) -> AMP + Phosphatidylethanolamine (dihexadec-9enoyl, n-C16:1) + Diphosphate in the cytosol. 2-acyl-glycerophospho-ethanolamine acyltransferase (n-C16:1), encoded by WP_018985348.1 or WP_018985349.1.
- 2-Acyl-sn-glycero-3-phosphoglycerol (n-C16:1) + ATP + Hexadecenoate (n-C16:1) -> AMP + Phosphatidylglycerol (dihexadec-9-enoyl, n-C16:1) + Diphosphate in the cytosol. 2-acyl-glycerophospho-glycerol acyltransferase (n-C16:1), encoded by WP_018985348.1 or WP_018985349.1.
- 2-octadecanoyl-sn-glycerol 3-phosphate + H2O -> Glycerol 3-phosphate + 2 H+ + Octadecanoate (n-C18:0) in the cytosol. Lysophospholipase L2 (2-acylglycerophosphotidate, n-C18:0) (EC 3.1.1.5), no gene assigned.
- 2-Acyl-sn-glycero-3-phosphoethanolamine (n-C18:0) + ATP + Octadecanoate (n-C18:0) -> AMP + Phosphatidylethanolamine (dioctadecanoyl, n-C18:0) + Diphosphate in the cytosol. 2-acyl-glycerophospho-ethanolamine acyltransferase (n-C18:0) (EC 2.3.1.40), encoded by WP_018985348.1 or WP_018985349.1.
- 2-Acyl-sn-glycero-3-phosphoglycerol (n-C18:0) + ATP + Octadecanoate (n-C18:0) -> AMP + Phosphatidylglycerol (dioctadecanoyl, n-C18:0) + Diphosphate in the cytosol. 2-acyl-glycerophospho-glycerol acyltransferase (n-C18:0), encoded by WP_018985348.1 or WP_018985349.1.
- 2-octadec-11-enoyl-sn-glycerol 3-phosphate + H2O -> Glycerol 3-phosphate + 2 H+ + Octadecenoate (n-C18:1) in the cytosol. Lysophospholipase L2 (2-acylglycerophosphotidate, n-C18:1), no gene assigned.
- 2-Acyl-sn-glycero-3-phosphoethanolamine (n-C18:1) + ATP + Octadecenoate (n-C18:1) -> AMP + Phosphatidylethanolamine (dioctadec-11-enoyl, n-C18:1) + Diphosphate in the cytosol. 2-acyl-glycerophospho-ethanolamine acyltransferase (n-C18:1), encoded by WP_018985348.1 or WP_018985349.1.
- 2-Acyl-sn-glycero-3-phosphoglycerol (n-C18:1) + ATP + Octadecenoate (n-C18:1) -> AMP + Phosphatidylglycerol (dioctadec-11-enoyl, n-C18:1) + Diphosphate in the cytosol. 2-acyl-glycerophospho-glycerol acyltransferase (n-C18:1), encoded by WP_018985348.1 or WP_018985349.1.
- H2O + Phosphatidylglycerophosphate (didodecanoyl, n-C12:0) -> Phosphatidylglycerol (didodecanoyl, n-C12:0) + Phosphate in the periplasm. Phosphatidylglycerol phosphate phosphatase (periplasm, n-C14:0) (EC 3.1.3.27), encoded by WP_018985826.1.
- H2O + Phosphatidylglycerol (didodecanoyl, n-C12:0) -> 2-Acyl-sn-glycero-3-phosphoglycerol (n-C12:0) + Dodecanoate (n-C12:0) + H+ in the periplasm. Phospholipase A1 (phosphatidylglycerol, n-C12:0) (periplasm), encoded by WP_018986002.1.
- H2O + Phosphatidylglycerol (didodecanoyl, n-C12:0) -> 1-Acyl-sn-glycero-3-phosphoglycerol (n-C12:0) + Dodecanoate (n-C12:0) + H+ in the periplasm. Phospholipase A2 (phosphatidylglycerol, n-C12:0) (periplasm), encoded by WP_018986002.1.
- 1-Acyl-sn-glycero-3-phosphoglycerol (n-C12:0) + H2O -> Dodecanoate (n-C12:0) + Glycerophosphoglycerol + H+ in the periplasm. Lysophospholipase L1 (2-acylglycerophosphoglycerol, n-C12:0) (periplasm), encoded by WP_018987142.1.
- Glycerophosphoglycerol + H2O -> Glycerol + Glycerol 3-phosphate + H+ in the periplasm. Glycerophosphodiester phosphodiesterase (Glycerophosphoglycerol) (EC 3.1.4.46), no gene assigned.
- H2O + Phosphatidylglycerophosphate (ditetradecanoyl, n-C14:0) -> Phosphatidylglycerol (ditetradecanoyl, n-C14:0) + Phosphate in the periplasm. Phosphatidylglycerol phosphate phosphatase (periplasm, n-C14:0), encoded by WP_018985826.1.
- H2O + Phosphatidylglycerol (ditetradecanoyl, n-C14:0) -> 2-Acyl-sn-glycero-3-phosphoglycerol (n-C14:0) + H+ + Tetradecanoate (n-C14:0) in the periplasm. Phospholipase A1 (phosphatidylglycerol, n-C14:0) (periplasm), encoded by WP_018986002.1.
- H2O + Phosphatidylglycerol (ditetradecanoyl, n-C14:0) -> 1-Acyl-sn-glycero-3-phosphoglycerol (n-C14:0) + H+ + Tetradecanoate (n-C14:0) in the periplasm. Phospholipase A2 (phosphatidylglycerol, n-C14:0) (periplasm), encoded by WP_018986002.1.
- 1-Acyl-sn-glycero-3-phosphoglycerol (n-C14:0) + H2O -> Glycerophosphoglycerol + H+ + Tetradecanoate (n-C14:0) in the periplasm. Lysophospholipase L1 (2-acylglycerophosphoglycerol, n-C14:0) (periplasm), encoded by WP_018987142.1.
- H2O + Phosphatidylglycerophosphate (ditetradec-7-enoyl, n-C14:1) -> Phosphatidylglycerol (ditetradec-7-enoyl, n-C14:1) + Phosphate in the periplasm. Phosphatidylglycerol phosphate phosphatase (periplasm, n-C14:1), encoded by WP_018985826.1.
- H2O + Phosphatidylglycerol (ditetradec-7-enoyl, n-C14:1) -> 2-Acyl-sn-glycero-3-phosphoglycerol (n-C14:1) + H+ + Tetradecenoate (n-C14:1) in the periplasm. Phospholipase A1 (phosphatidylglycerol, n-C14:1) (periplasm), encoded by WP_018986002.1.
- H2O + Phosphatidylglycerol (ditetradec-7-enoyl, n-C14:1) -> 1-Acyl-sn-glycero-3-phosphoglycerol (n-C14:1) + H+ + Tetradecenoate (n-C14:1) in the periplasm. Phospholipase A2 (phosphatidylglycerol, n-C14:1) (periplasm), encoded by WP_018986002.1.
- 1-Acyl-sn-glycero-3-phosphoglycerol (n-C14:1) + H2O -> Glycerophosphoglycerol + H+ + Tetradecenoate (n-C14:1) in the periplasm. Lysophospholipase L1 (2-acylglycerophosphoglycerol, n-C14:1) (periplasm), encoded by WP_018987142.1.
- H2O + Phosphatidylglycerophosphate (dihexadecanoyl, n-C16:0) -> Phosphatidylglycerol (dihexadecanoyl, n-C16:0) + Phosphate in the periplasm. Phosphatidylglycerol phosphate phosphatase (periplasm, n-C16:0) (EC 3.1.3.27), encoded by WP_018985826.1.
- H2O + Phosphatidylglycerol (dihexadecanoyl, n-C16:0) -> 2-Acyl-sn-glycero-3-phosphoglycerol (n-C16:0) + H+ + Hexadecanoate (n-C16:0) in the periplasm. Phospholipase A1 (phosphatidylglycerol, n-C16:0) (periplasm), encoded by WP_018986002.1.
- H2O + Phosphatidylglycerol (dihexadecanoyl, n-C16:0) -> 1-Acyl-sn-glycero-3-phosphoglycerol (n-C16:0) + H+ + Hexadecanoate (n-C16:0) in the periplasm. Phospholipase A2 (phosphatidylglycerol, n-C16:0) (periplasm), encoded by WP_018986002.1.
- 1-Acyl-sn-glycero-3-phosphoglycerol (n-C16:0) + H2O -> Glycerophosphoglycerol + H+ + Hexadecanoate (n-C16:0) in the periplasm. Lysophospholipase L1 (2-acylglycerophosphoglycerol, n-C16:0) (periplasm), encoded by WP_018987142.1.
- H2O + Phosphatidylglycerophosphate (dihexadec-9-enoyl, n-C16:1) -> Phosphatidylglycerol (dihexadec-9-enoyl, n-C16:1) + Phosphate in the periplasm. Phosphatidylglycerol phosphate phosphatase (periplasm, n-C16:1) (EC 3.1.3.27), encoded by WP_018985826.1.
- H2O + Phosphatidylglycerol (dihexadec-9-enoyl, n-C16:1) -> 2-Acyl-sn-glycero-3-phosphoglycerol (n-C16:1) + H+ + Hexadecenoate (n-C16:1) in the periplasm. Phospholipase A1 (phosphatidylglycerol, n-C16:1) (periplasm), encoded by WP_018986002.1.
- H2O + Phosphatidylglycerol (dihexadec-9-enoyl, n-C16:1) -> 1-Acyl-sn-glycero-3-phosphoglycerol (n-C16:1) + H+ + Hexadecenoate (n-C16:1) in the periplasm. Phospholipase A2 (phosphatidylglycerol, n-C16:1) (periplasm), encoded by WP_018986002.1.
- 1-Acyl-sn-glycero-3-phosphoglycerol (n-C16:1) + H2O -> Glycerophosphoglycerol + H+ + Hexadecenoate (n-C16:1) in the periplasm. Lysophospholipase L1 (2-acylglycerophosphoglycerol, n-C16:1) (periplasm), encoded by WP_018987142.1.
- H2O + Phosphatidylglycerophosphate (dioctadecanoyl, n-C18:0) -> Phosphatidylglycerol (dioctadecanoyl, n-C18:0) + Phosphate in the periplasm. Phosphatidylglycerol phosphate phosphatase (periplasm, n-C18:0) (EC 3.1.3.27), encoded by WP_018985826.1.
- H2O + Phosphatidylglycerol (dioctadecanoyl, n-C18:0) -> 2-Acyl-sn-glycero-3-phosphoglycerol (n-C18:0) + H+ + Octadecanoate (n-C18:0) in the periplasm. Phospholipase A1 (phosphatidylglycerol, n-C18:0) (periplasm), encoded by WP_018986002.1.
- H2O + Phosphatidylglycerol (dioctadecanoyl, n-C18:0) -> 1-Acyl-sn-glycero-3-phosphoglycerol (n-C18:0) + H+ + Octadecanoate (n-C18:0) in the periplasm. Phospholipase A2 (phosphatidylglycerol, n-C18:0) (periplasm), encoded by WP_018986002.1.
- 1-Acyl-sn-glycero-3-phosphoglycerol (n-C18:0) + H2O -> Glycerophosphoglycerol + H+ + Octadecanoate (n-C18:0) in the periplasm. Lysophospholipase L1 (2-acylglycerophosphoglycerol, n-C18:0) (periplasm), encoded by WP_018987142.1.
- H2O + Phosphatidylglycerophosphate (dioctadec-11-enoyl, n-C18:1) -> Phosphatidylglycerol (dioctadec-11-enoyl, n-C18:1) + Phosphate in the periplasm. Phosphatidylglycerol phosphate phosphatase (periplasm, n-C18:1) (EC 3.1.3.27), encoded by WP_018985826.1.
- H2O + Phosphatidylglycerol (dioctadec-11-enoyl, n-C18:1) -> 2-Acyl-sn-glycero-3-phosphoglycerol (n-C18:1) + H+ + Octadecenoate (n-C18:1) in the periplasm. Phospholipase A1 (phosphatidylglycerol, n-C18:1) (periplasm), encoded by WP_018986002.1.
- H2O + Phosphatidylglycerol (dioctadec-11-enoyl, n-C18:1) -> 1-Acyl-sn-glycero-3-phosphoglycerol (n-C18:1) + H+ + Octadecenoate (n-C18:1) in the periplasm. Phospholipase A2 (phosphatidylglycerol, n-C18:1) (periplasm), encoded by WP_018986002.1.
- 1-Acyl-sn-glycero-3-phosphoglycerol (n-C18:1) + H2O -> Glycerophosphoglycerol + H+ + Octadecenoate (n-C18:1) in the periplasm. Lysophospholipase L1 (2-acylglycerophosphoglycerol, n-C18:1) (periplasm), encoded by WP_018987142.1.
- H2O + 1,2-didodecanoyl-sn-glycerol 3-phosphate -> 2-dodecanoyl-sn-glycerol 3-phosphate + Dodecanoate (n-C12:0) in the periplasm. Phospholipase A1 (phosphatidate, n-C12:0) (periplasm) (EC 3.1.1.32), encoded by WP_018986002.1.
- H2O + 1,2-ditetradecanoyl-sn-glycerol 3-phosphate -> 2-tetradecanoyl-sn-glycerol 3-phosphate + Tetradecanoate (n-C14:0) in the periplasm. Phospholipase A1 (phosphatidate, n-C14:0) (periplasm) (EC 3.1.1.32), encoded by WP_018986002.1.
- H2O + 1,2-ditetradec-7-enoyl-sn-glycerol 3-phosphate -> 2-tetradec-7-enoyl-sn-glycerol 3-phosphate + Tetradecenoate (n-C14:1) in the periplasm. Phospholipase A1 (phosphatidate, n-C14:1) (periplasm) (EC 3.1.1.32), encoded by WP_018986002.1.
- H2O + 1,2-dihexadecanoyl-sn-glycerol 3-phosphate -> 2-hexadecanoyl-sn-glycerol 3-phosphate + Hexadecanoate (n-C16:0) in the periplasm. Phospholipase A1 (phosphatidate, n-C16:0) (periplasm) (EC 3.1.1.32), encoded by WP_018986002.1.
- H2O + 1,2-dihexadec-9-enoyl-sn-glycerol 3-phosphate -> 2-hexadec-9-enoyl-sn-glycerol 3-phosphate + Hexadecenoate (n-C16:1) in the periplasm. Phospholipase A1 (phosphatidate, n-C16:1) (periplasm), encoded by WP_018986002.1.
- H2O + 1,2-dioctadecanoyl-sn-glycerol 3-phosphate -> 2-octadecanoyl-sn-glycerol 3-phosphate + Octadecanoate (n-C18:0) in the periplasm. Phospholipase A1 (phosphatidate, n-C18:0) (periplasm) (EC 3.1.1.32), encoded by WP_018986002.1.
- H2O + 1,2-dioctadec-11-enoyl-sn-glycerol 3-phosphate -> 2-octadec-11-enoyl-sn-glycerol 3-phosphate + Octadecenoate (n-C18:1) in the periplasm. Phospholipase A1 (phosphatidate, n-C18:1) (periplasm), encoded by WP_018986002.1.
- H2O + Phosphatidylethanolamine (didodecanoyl, n-C12:0) -> 2-Acyl-sn-glycero-3-phosphoethanolamine (n-C12:0) + Dodecanoate (n-C12:0) + H+ in the periplasm. Phospholipase A1 (phosphatidylethanolamine, n-C12:0) (periplasm), encoded by WP_018986002.1.
- H2O + Phosphatidylethanolamine (ditetradecanoyl, n-C14:0) -> 2-Acyl-sn-glycero-3-phosphoethanolamine (n-C14:0) + H+ + Tetradecanoate (n-C14:0) in the periplasm. Phospholipase A1 (phosphatidylethanolamine, n-C14:0) (periplasm), encoded by WP_018986002.1.
- H2O + Phosphatidylethanolamine (ditetradec-7-enoyl, n-C14:1) -> 2-Acyl-sn-glycero-3-phosphoethanolamine (n-C14:1) + H+ + Tetradecenoate (n-C14:1) in the periplasm. Phospholipase A1 (phosphatidylethanolamine, n-C14:1) (periplasm), encoded by WP_018986002.1.
- H2O + Phosphatidylethanolamine (dihexadecanoyl, n-C16:0) -> 2-Acyl-sn-glycero-3-phosphoethanolamine (n-C16:0) + H+ + Hexadecanoate (n-C16:0) in the periplasm. Phospholipase A1 (phosphatidylethanolamine, n-C16:0) (periplasm) (EC 3.1.1.32), encoded by WP_018986002.1.
- H2O + Phosphatidylethanolamine (dihexadec-9enoyl, n-C16:1) -> 2-Acyl-sn-glycero-3-phosphoethanolamine (n-C16:1) + H+ + Hexadecenoate (n-C16:1) in the periplasm. Phospholipase A1 (phosphatidylethanolamine, n-C16:1) (periplasm), encoded by WP_018986002.1.
- H2O + Phosphatidylethanolamine (dioctadecanoyl, n-C18:0) -> 2-Acyl-sn-glycero-3-phosphoethanolamine (n-C18:0) + H+ + Octadecanoate (n-C18:0) in the periplasm. Phospholipase A1 (phosphatidylethanolamine, n-C18:0) (periplasm) (EC 3.1.1.32), encoded by WP_018986002.1.
- H2O + Phosphatidylethanolamine (dioctadec-11-enoyl, n-C18:1) -> 2-Acyl-sn-glycero-3-phosphoethanolamine (n-C18:1) + H+ + Octadecenoate (n-C18:1) in the periplasm. Phospholipase A1 (phosphatidylethanolamine, n-C18:1) (periplasm), encoded by WP_018986002.1.
- H2O + 1,2-didodecanoyl-sn-glycerol 3-phosphate -> 1-dodecanoyl-sn-glycerol 3-phosphate + Dodecanoate (n-C12:0) + H+ in the periplasm. Phospholipase A2 (phosphatidate, n-C12:0) (periplasm) (EC 3.1.1.4), encoded by WP_018986002.1.
- 1-dodecanoyl-sn-glycerol 3-phosphate + H2O -> Dodecanoate (n-C12:0) + Glycerol 3-phosphate + H+ in the periplasm. Lysophospholipase L1 (2-acylglycerophosphotidate, n-C12:0) (periplasm) (EC 3.1.1.5), encoded by WP_018987142.1.
- H2O + 1,2-ditetradecanoyl-sn-glycerol 3-phosphate -> 1-tetradecanoyl-sn-glycerol 3-phosphate + H+ + Tetradecanoate (n-C14:0) in the periplasm. Phospholipase A2 (phosphatidate, n-C14:0) (periplasm) (EC 3.1.1.4), encoded by WP_018986002.1.
- 1-tetradecanoyl-sn-glycerol 3-phosphate + H2O -> Glycerol 3-phosphate + H+ + Tetradecanoate (n-C14:0) in the periplasm. Lysophospholipase L1 (2-acylglycerophosphotidate, n-C14:0) (periplasm) (EC 3.1.1.5), encoded by WP_018987142.1.
- H2O + 1,2-ditetradec-7-enoyl-sn-glycerol 3-phosphate -> 1-tetradec-7-enoyl-sn-glycerol 3-phosphate + H+ + Tetradecenoate (n-C14:1) in the periplasm. Phospholipase A2 (phosphatidate, n-C14:1) (periplasm) (EC 3.1.1.4), encoded by WP_018986002.1.
- 1-tetradec-7-enoyl-sn-glycerol 3-phosphate + H2O -> Glycerol 3-phosphate + H+ + Tetradecenoate (n-C14:1) in the periplasm. Lysophospholipase L1 (2-acylglycerophosphotidate, n-C14:1) (periplasm) (EC 3.1.1.5), encoded by WP_018987142.1.
- H2O + 1,2-dihexadecanoyl-sn-glycerol 3-phosphate -> 1-hexadecanoyl-sn-glycerol 3-phosphate + H+ + Hexadecanoate (n-C16:0) in the periplasm. Phospholipase A2 (phosphatidate, n-C16:0) (periplasm) (EC 3.1.1.4), encoded by WP_018986002.1.
- 1-hexadecanoyl-sn-glycerol 3-phosphate + H2O -> Glycerol 3-phosphate + H+ + Hexadecanoate (n-C16:0) in the periplasm. Lysophospholipase L1 (2-acylglycerophosphotidate, n-C16:0) (periplasm) (EC 3.1.1.5), encoded by WP_018987142.1.
- H2O + 1,2-dihexadec-9-enoyl-sn-glycerol 3-phosphate -> 1-hexadec-9-enoyl-sn-glycerol 3-phosphate + H+ + Hexadecenoate (n-C16:1) in the periplasm. Phospholipase A2 (phosphatidate, n-C16:1) (periplasm), encoded by WP_018986002.1.
- 1-hexadec-9-enoyl-sn-glycerol 3-phosphate + H2O -> Glycerol 3-phosphate + H+ + Hexadecenoate (n-C16:1) in the periplasm. Lysophospholipase L1 (2-acylglycerophosphotidate, n-C16:1) (periplasm), encoded by WP_018987142.1.
- H2O + 1,2-dioctadecanoyl-sn-glycerol 3-phosphate -> 1-octadecanoyl-sn-glycerol 3-phosphate + H+ + Octadecanoate (n-C18:0) in the periplasm. Phospholipase A2 (phosphatidate, n-C18:0) (periplasm) (EC 3.1.1.4), encoded by WP_018986002.1.
- 1-octadecanoyl-sn-glycerol 3-phosphate + H2O -> Glycerol 3-phosphate + H+ + Octadecanoate (n-C18:0) in the periplasm. Lysophospholipase L1 (2-acylglycerophosphotidate, n-C18:0) (periplasm) (EC 3.1.1.5), encoded by WP_018987142.1.
- H2O + 1,2-dioctadec-11-enoyl-sn-glycerol 3-phosphate -> 1-octadec-11-enoyl-sn-glycerol 3-phosphate + H+ + Octadecenoate (n-C18:1) in the periplasm. Phospholipase A2 (phosphatidate, n-C18:1) (periplasm), encoded by WP_018986002.1.
- 1-octadec-11-enoyl-sn-glycerol 3-phosphate + H2O -> Glycerol 3-phosphate + H+ + Octadecenoate (n-C18:1) in the periplasm. Lysophospholipase L1 (2-acylglycerophosphotidate, n-C18:1) (periplasm), encoded by WP_018987142.1.
- H2O + Phosphatidylethanolamine (didodecanoyl, n-C12:0) -> 1-Acyl-sn-glycero-3-phosphoethanolamine (n-C12:0) + Dodecanoate (n-C12:0) + H+ in the periplasm. Phospholipase A2 (phosphatidylethanolamine, n-C12:0) (periplasm), encoded by WP_018986002.1.
- 1-Acyl-sn-glycero-3-phosphoethanolamine (n-C12:0) + H2O -> Dodecanoate (n-C12:0) + Sn-Glycero-3-phosphoethanolamine + H+ in the periplasm. Lysophospholipase L1 (2-acylglycerophosphoethanolamine, n-C12:0) (periplasm), encoded by WP_018987142.1.
- H2O + Phosphatidylethanolamine (ditetradecanoyl, n-C14:0) -> 1-Acyl-sn-glycero-3-phosphoethanolamine (n-C14:0) + H+ + Tetradecanoate (n-C14:0) in the periplasm. Phospholipase A2 (phosphatidylethanolamine, n-C14:0) (periplasm), encoded by WP_018986002.1.
- 1-Acyl-sn-glycero-3-phosphoethanolamine (n-C14:0) + H2O -> Sn-Glycero-3-phosphoethanolamine + H+ + Tetradecanoate (n-C14:0) in the periplasm. Lysophospholipase L1 (2-acylglycerophosphoethanolamine, n-C14:0) (periplasm), encoded by WP_018987142.1.
- H2O + Phosphatidylethanolamine (ditetradec-7-enoyl, n-C14:1) -> 1-Acyl-sn-glycero-3-phosphoethanolamine (n-C14:1) + H+ + Tetradecenoate (n-C14:1) in the periplasm. Phospholipase A2 (phosphatidylethanolamine, n-C14:1) (periplasm), encoded by WP_018986002.1.
- 1-Acyl-sn-glycero-3-phosphoethanolamine (n-C14:1) + H2O -> Sn-Glycero-3-phosphoethanolamine + H+ + Tetradecenoate (n-C14:1) in the periplasm. Lysophospholipase L1 (2-acylglycerophosphoethanolamine, n-C14:1) (periplasm), encoded by WP_018987142.1.
- H2O + Phosphatidylethanolamine (dihexadecanoyl, n-C16:0) -> 1-Acyl-sn-glycero-3-phosphoethanolamine (n-C16:0) + H+ + Hexadecanoate (n-C16:0) in the periplasm. Phospholipase A2 (phosphatidylethanolamine, n-C16:0) (periplasm), encoded by WP_018986002.1.
- 1-Acyl-sn-glycero-3-phosphoethanolamine (n-C16:0) + H2O -> Sn-Glycero-3-phosphoethanolamine + H+ + Hexadecanoate (n-C16:0) in the periplasm. Lysophospholipase L1 (2-acylglycerophosphoethanolamine, n-C16:0) (periplasm), encoded by WP_018987142.1.
- H2O + Phosphatidylethanolamine (dihexadec-9enoyl, n-C16:1) -> 1-Acyl-sn-glycero-3-phosphoethanolamine (n-C16:1) + H+ + Hexadecenoate (n-C16:1) in the periplasm. Phospholipase A2 (phosphatidylethanolamine, n-C16:1) (periplasm), encoded by WP_018986002.1.
- 1-Acyl-sn-glycero-3-phosphoethanolamine (n-C16:1) + H2O -> Sn-Glycero-3-phosphoethanolamine + H+ + Hexadecenoate (n-C16:1) in the periplasm. Lysophospholipase L1 (2-acylglycerophosphoethanolamine, n-C16:1) (periplasm), encoded by WP_018987142.1.
- H2O + Phosphatidylethanolamine (dioctadecanoyl, n-C18:0) -> 1-Acyl-sn-glycero-3-phosphoethanolamine (n-C18:0) + H+ + Octadecanoate (n-C18:0) in the periplasm. Phospholipase A2 (phosphatidylethanolamine, n-C18:0) (periplasm), encoded by WP_018986002.1.
- 1-Acyl-sn-glycero-3-phosphoethanolamine (n-C18:0) + H2O -> Sn-Glycero-3-phosphoethanolamine + H+ + Octadecanoate (n-C18:0) in the periplasm. Lysophospholipase L1 (2-acylglycerophosphoethanolamine, n-C18:0) (periplasm), encoded by WP_018987142.1.
- H2O + Phosphatidylethanolamine (dioctadec-11-enoyl, n-C18:1) -> 1-Acyl-sn-glycero-3-phosphoethanolamine (n-C18:1) + H+ + Octadecenoate (n-C18:1) in the periplasm. Phospholipase A2 (phosphatidylethanolamine, n-C18:1) (periplasm), encoded by WP_018986002.1.
- 1-Acyl-sn-glycero-3-phosphoethanolamine (n-C18:1) + H2O -> Sn-Glycero-3-phosphoethanolamine + H+ + Octadecenoate (n-C18:1) in the periplasm. Lysophospholipase L1 (2-acylglycerophosphoethanolamine, n-C18:1) (periplasm), encoded by WP_018987142.1.